One subsystem of Lactobacillus gorillae strain KZ01(T)=JCM19575(T)=DSM28356(T) (Tjmoutinho/Lactobacillus), a genome-scale metabolic model of Limosilactobacillus gorillae: 9 reactions and 7 genes.
The model file names no subsystems; reactions are grouped by the subsystem or pathway that their identifiers have in BiGG, VMH, KEGG or MetaCyc, so a group may be only a fragment of its pathway.

1. sn-Glycero-3-phosphocholine glycerophosphohydrolase, EC 3.1.4.2, 3.1.4.46
   H2O + Glycerophosphocholine → H+ + Glycerol-3-phosphate + Choline  (cytosol)
   Genes: 1450649_._3_._peg_._362 or 1450649_._3_._peg_._770

2. sn-Glycerol-3-phosphate:NADP+ 2-oxidoreductase, EC 1.1.1.94
   NADP + Glycerol-3-phosphate ⇌ NADPH + H+ + Glycerone-phosphate  (cytosol)
   Genes: 1450649_._3_._peg_._1064 or 1450649_._3_._peg_._1064

3. sn-Glycerol-3-phosphate:NAD+ 2-oxidoreductase, EC 1.1.1.8, 1.1.1.94
   NAD + Glycerol-3-phosphate ⇌ NADH + H+ + Glycerone-phosphate  (cytosol)
   Genes: 1450649_._3_._peg_._1064 or 1450649_._3_._peg_._1064

4. Acyl-CoA:glycerone-phosphate O-acyltransferase, EC 2.3.1.42
   Glycerone-phosphate + Acyl-CoA ⇌ CoA + Acylglycerone phosphate  (cytosol)
   Genes: 1450649_._3_._peg_._1057

5. sn-Glycero-3-phosphoethanolamine glycerophosphohydrolase, EC 3.1.4.2, 3.1.4.46
   H2O + Glycerophosphoethanolamine ⇌ H+ + Glycerol-3-phosphate + Aminoethanol  (cytosol)
   Genes: 1450649_._3_._peg_._362 or 1450649_._3_._peg_._770

6. CTP:sn-glycerol-3-phosphate cytidylyltransferase, EC 2.7.7.39
   CTP + Glycerol-3-phosphate → PPi + CDPglycerol  (cytosol)

7. ethanolamine ammonia-lyase (acetaldehyde-forming), EC 4.3.1.7
   Aminoethanol ⇌ NH3 + Acetaldehyde  (cytosol)
   Genes: 1450649_._3_._peg_._37

8. ATP:choline phosphotransferase, EC 2.7.1.32
   ATP + Choline ⇌ ADP + H+ + Phosphocholine  (cytosol)
   Genes: 1450649_._3_._peg_._1210

9. CTP:ethanolamine-phosphate cytidylyltransferase, EC 2.7.7.14
   CTP + Phosphoethanolamine ⇌ PPi + CDPethanolamine  (cytosol)
   Genes: 1450649_._3_._peg_._1361

Genes: 1450649_._3_._peg_._37, 1450649_._3_._peg_._1064, 1450649_._3_._peg_._362, 1450649_._3_._peg_._770, 1450649_._3_._peg_._1361, 1450649_._3_._peg_._1210, 1450649_._3_._peg_._1057

Subsystem: Glycerophospholipid metabolism